# Ribosome - Chlamydia pneumoniae TW-183
KEGG pathway cpt03010
Organism: Chlamydia pneumoniae TW-183 (Prokaryotes > Bacteria > Chlamydiota > Chlamydia)
Genes are placed on KEGG's reference pathway by orthology. The organism may not use every step.
Class: Genetic Information Processing > Translation

## Genes
CpB0325: ribosomal protein S1 [K02945]
CpB0723: ribosomal protein S2 [K02967]
CpB0667: ribosomal protein S3 [K02982]
CpB0761: ribosomal protein S4 [K02986]
CpB0657: ribosomal protein S5 [K02988]
CpB0988: 30S ribosomal protein S6 [K02990]
CpB0572: ribosomal protein S7 [K02992]
CpB0660: ribosomal protein S8 [K02994]
CpB0253: ribosomal protein S9 [K02996]
CpB0570: ribosomal protein S10 [K02946]
CpB0653: ribosomal protein S11 [K02948]
CpB0573: ribosomal protein S12 [K02950]
CpB0654: ribosomal protein S13 [K02952]
CpB0971: ribosomal protein S14 [K02954]
CpB1038: ribosomal protein S15 [K02956]
CpB0117: ribosomal protein S16 [K02959]
CpB0664: ribosomal protein S17 [K02961]
CpB0989: 30S ribosomal protein S18 [K02963]
CpB0669: ribosomal protein S19 [K02965]
CpB0782: ribosomal protein S20 [K02968]
CpB0035: ribosomal protein S21 [K02970]
CpB0078: ribosomal protein L1 [K02863]
CpB0670: ribosomal protein L2 [K02886]
CpB0673: ribosomal protein L3 [K02906]
CpB0672: ribosomal protein L4 [K02926]
CpB0661: ribosomal protein L5 [K02931]
CpB0659: ribosomal protein L6 [K02933]
CpB0080: ribosomal protein L7/L12 [K02935]
CpB0990: ribosomal protein L9 [K02939]
CpB0079: ribosomal protein L10 [K02864]
CpB0077: ribosomal protein L11 [K02867]
CpB0254: ribosomal protein L13 [K02871]
CpB0663: ribosomal protein L14 [K02874]
CpB0656: ribosomal protein L15 [K02876]
CpB0666: ribosomal protein L16 [K02878]
CpB0651: ribosomal protein L17 [K02879]
CpB0658: ribosomal protein L18 [K02881]
CpB0119: ribosomal protein L19 [K02884]
CpB1030: L20 ribosomal protein [K02887]
CpB0567: ribosomal protein L21 [K02888]
CpB0668: ribosomal protein L22 [K02890]
CpB0671: ribosomal protein L23 [K02892]
CpB0662: ribosomal protein L24 [K02895]
CpB0986: general stress protein [K02897]
CpB0566: ribosomal protein L27 [K02899]
CpB0337: ribosomal protein L28 [K02902]
CpB0665: ribosomal protein L29 [K02904]
CpB0113: ribosomal protein L31 [K02909]
CpB0998: 50S ribosomal protein L32 [K02911]
CpB0257: ribosomal protein L33 [K02913]
CpB0969: ribosomal protein L34 [K02914]
CpB1029: ribosomal protein L35 [K02916]
CpB0970: ribosomal protein L36 [K02919]
CpBr01: 16S ribosomal RNA [K01977]
CpBr02: 23S ribosomal RNA [K01980]
CpBr03: 5S ribosomal RNA [K01985]
